Organism: Corynebacterium glutamicum ATCC 13032, genome GCF_000011325.1 (Actinomycetota); 11 of 11 orthologous groups of one pathway present.

- MurA, UDP-N-acetylglucosamine enolpyruvyl transferase (COG0766; EC 2.5.1.7): CGL_RS01830 (WP_011013592.1, 438 aa), CGL_RS12745 (WP_011015212.1, 418 aa)
  phosphoenolpyruvate + UDP-N-acetyl-alpha-D-glucosamine = UDP-N-acetyl-3-O-(1-carboxyvinyl)-alpha-D-glucosamine + phosphate
- MurB, UDP-N-acetylmuramate dehydrogenase (COG0812; 1.3.1.98): CGL_RS01835 (WP_011013593.1, 335 aa), CGL_RS02035 (WP_003855492.1, 368 aa)
  UDP-N-acetyl-alpha-D-muramate + NADP(+) = UDP-N-acetyl-3-O-(1-carboxyvinyl)-alpha-D-glucosamine + NADPH + H(+)
- MurC, UDP-N-acetylmuramate-alanine ligase (COG0773; EC 6.3.2.8): CGL_RS10710 (WP_231838297.1, 460 aa)
  UDP-N-acetyl-alpha-D-muramate + L-alanine + ATP = UDP-N-acetyl-alpha-D-muramoyl-L-alanine + ADP + phosphate + H(+)
- MurD, UDP-N-acetylmuramoylalanine-D-glutamate ligase (COG0771; EC 6.3.2.9): CGL_RS10725 (WP_011014923.1, 472 aa)
  UDP-N-acetyl-alpha-D-muramoyl-L-alanine + D-glutamate + ATP = UDP-N-acetyl-alpha-D-muramoyl-L-alanyl-D-glutamate + ADP + phosphate + H(+)
- MurE, UDP-N-acetylmuramyl tripeptide synthase (COG0769; EC 6.3.2.13): CGL_RS01310 (WP_011013502.1, 423 aa), CGL_RS10740 (WP_003856539.1, 521 aa)
  UDP-N-acetyl-alpha-D-muramoyl-L-alanyl-D-glutamate + meso-2,6-diaminopimelate + ATP = UDP-N-acetyl-alpha-D-muramoyl-L-alanyl-gamma-D-glutamyl-meso-2,6-diaminopimelate + ADP + phosphate + H(+)
- MurF, UDP-N-acetylmuramyl pentapeptide synthase (COG0770; EC 6.3.2.10): CGL_RS10735 (WP_011014925.1, 514 aa)
  UDP-N-acetyl-alpha-D-muramoyl-L-alanyl-gamma-D-glutamyl-L-lysine + D-alanyl-D-alanine + ATP = UDP-N-acetyl-alpha-D-muramoyl-L-alanyl-gamma-D-glutamyl-L-lysyl-D-alanyl-D-alanine + ADP + phosphate + H(+)
- Rfe, UDP-N-acetylmuramyl pentapeptide phosphotransferase/UDP-N-acetylglucosamine-1-phosphate transferase (COG0472; EC 2.7.8.13): CGL_RS05995 (WP_011014199.1, 382 aa), CGL_RS10730 (WP_011014924.1, 366 aa)
  UDP-N-acetyl-alpha-D-muramoyl-L-alanyl-gamma-D-glutamyl-L-lysyl-D-alanyl-D-alanine + di-trans,octa-cis-undecaprenyl phosphate = Mur2Ac(oyl-L-Ala-gamma-D-Glu-L-Lys-D-Ala-D-Ala)-di-trans,octa-cis-undecaprenyl diphosphate + UMP
- MurG, UDP-N-acetylglucosamine:LPS N-acetylglucosamine transferase (COG0707; EC 2.4.1.227): CGL_RS10715 (WP_003860372.1, 363 aa)
  Mur2Ac(oyl-L-Ala-gamma-D-Glu-L-Lys-D-Ala-D-Ala)-di-trans,octa-cis-undecaprenyl diphosphate + UDP-N-acetyl-alpha-D-glucosamine = beta-D-GlcNAc-(1->4)-Mur2Ac(oyl-L-Ala-gamma-D-Glu-L-Lys-D-Ala-D-Ala)-di-trans,octa-cis-undecaprenyl diphosphate + UDP + H(+)
- MurI, Glutamate racemase (COG0796; EC 5.1.1.3): CGL_RS12475 (WP_227747769.1, 283 aa)
  L-glutamate = D-glutamate
- DdlA, D-alanine-D-alanine ligase (COG1181; EC 6.3.2.4): CGL_RS06575 (WP_011014285.1, 360 aa)
  2 D-alanine + ATP = D-alanyl-D-alanine + ADP + phosphate + H(+)
- Alr, Alanine racemase (COG0787; EC 5.1.1.1): CGL_RS02955 (WP_011013748.1, 361 aa)
  L-alanine = D-alanine

Pathway or system: Mureine biosynthesis.
